Pathway: Phenylalanine metabolism - Brettanomyces nanus
KEGG pathway bnn00360
Organism: Brettanomyces nanus (Eukaryotes > Fungi > Ascomycetes > Pichiomycetes)
Genes are placed on KEGG's reference pathway by orthology. The organism may not use every step.
Class: Metabolism > Amino acid metabolism

Reactions:
Phenylacetic acid => 2-Hydroxyphenylacetate. Phenylacetic acid + [Reduced NADPH---hemoprotein reductase] + Oxygen <=> 2-Hydroxyphenylacetate + [Oxidized NADPH---hemoprotein reductase] + H2O (R05487, EC 1.14.14.54). Catalysed by phenylacetate 2-hydroxylase: FOA43_001054.
Phenylpyruvate <=> L-Phenylalanine. L-Phenylalanine + 2-Oxoglutarate <=> Phenylpyruvate + L-Glutamate (R00694, EC 2.6.1.1, 2.6.1.5, 2.6.1.57, 2.6.1.9). Catalysed by histidinol-phosphate aminotransferase: FOA43_002460, FOA43_000028; aromatic amino acid aminotransferase I / 2-aminoadipate transaminase: FOA43_000076, FOA43_002087; aromatic amino acid aminotransferase II: FOA43_004514; aspartate aminotransferase, cytoplasmic: FOA43_004623; aspartate aminotransferase, mitochondrial: FOA43_000506.
Phenylpyruvate => 2-Hydroxyphenylacetate. Phenylpyruvate + Oxygen <=> 2-Hydroxyphenylacetate + CO2 (R01372, EC 1.13.11.27). Catalysed by 4-hydroxyphenylpyruvate dioxygenase: FOA43_003862.
Phenylpyruvate => Phenylacetaldehyde. Phenylpyruvate <=> Phenylacetaldehyde + CO2 (R01377, EC 4.1.1.-). Catalysed by phenylpyruvate decarboxylase: FOA43_002569, FOA43_002967.
2-Phenylacetamide => Phenylacetic acid. 2-Phenylacetamide + H2O <=> Phenylacetic acid + Ammonia (R02540, EC 3.5.1.4). Catalysed by amidase: FOA43_003233, FOA43_003604, FOA43_000386, FOA43_001877.
L-Phenylalanine <=> Phenylpyruvate. L-Phenylalanine + Pyruvate <=> Phenylpyruvate + L-Alanine (R00692, EC 2.6.1.58). Catalysed by aromatic amino acid aminotransferase II: FOA43_004514.
Phenethylamine <=> Phenylacetaldehyde. Phenethylamine + Oxygen + H2O <=> Phenylacetaldehyde + Ammonia + Hydrogen peroxide (R02613, EC 1.4.3.21). Catalysed by primary-amine oxidase: FOA43_003998.
